A KEGG organism pathway
Organism: Syntrophotalea acetylenica (Prokaryotes > Bacteria > Thermodesulfobacteriota > Syntrophotalea)
Projected from a reference pathway through KEGG orthologs, so not all of it need apply to this organism.

Genes:
  A6070_06375: hypothetical protein [K02851; EC 2.7.8.33, 2.7.8.35]

This pathway is O-Antigen repeat unit biosynthesis - Syntrophotalea acetylenica.
KEGG pathway pace00542
Class: Metabolism > Glycan biosynthesis and metabolism

O-antigen is a repetitive glycan polymer synthesized as the most variable part in the lipopolysaccharide (LPS) biosynthesis (map00541). Structural diversity of O-antigen repeat units results from genetic diversity as summarized here for completely sequenced Escherichia coli genomes, many of which are for pathogenic strains.
